# Cell division > meiotic recombination > meiotic initiation > chromosome axis protein (ASY4)

Organism: Lotus japonicus
Source: MapMan bin assignment (MapMan store resource 543)

Genes assigned to this bin (1):
- lotjagi4g1v0055800

Identifier: 13.3.1.6
Parent bin: Cell division > meiotic recombination > meiotic initiation
